Pathway: Terpenoid backbone biosynthesis - Vibrio atlanticus
KEGG pathway vsp00900
Organism: Vibrio atlanticus (Prokaryotes > Bacteria > other Gammaproteobacteria > Vibrio)
Genes are placed on KEGG's reference pathway by orthology. The organism may not use every step.
Class: Metabolism > Metabolism of terpenoids and polyketides

## C5 isoprenoid biosynthesis, non-mevalonate pathway (module M00096, partly present)
1. D-Glyceraldehyde 3-phosphate + Pyruvate <=> 1-Deoxy-D-xylulose 5-phosphate. Pyruvate + D-Glyceraldehyde 3-phosphate <=> 1-Deoxy-D-xylulose 5-phosphate + CO2 (R05636, EC 2.2.1.7). Catalysed by 1-deoxy-D-xylulose-5-phosphate synthase: VS_2406.
2. 1-Deoxy-D-xylulose 5-phosphate => 2-C-Methyl-D-erythritol 4-phosphate. 2-C-Methyl-D-erythritol 4-phosphate + NADP+ <=> 1-Deoxy-D-xylulose 5-phosphate + NADPH + H+ (R05688, EC 1.1.1.267). Catalysed by 1-deoxy-D-xylulose-5-phosphate reductoisomerase: VS_2346.
3. 2-C-Methyl-D-erythritol 4-phosphate => 4-(Cytidine 5'-diphospho)-2-C-methyl-D-erythritol. 2-C-Methyl-D-erythritol 4-phosphate + CTP <=> 4-(Cytidine 5'-diphospho)-2-C-methyl-D-erythritol + Diphosphate (R05633, EC 2.7.7.60). Catalysed by 2-C-methyl-D-erythritol 4-phosphate cytidylyltransferase: VS_2605.
4. 4-(Cytidine 5'-diphospho)-2-C-methyl-D-erythritol => 2-Phospho-4-(cytidine 5'-diphospho)-2-C-methyl-D-erythritol. 4-(Cytidine 5'-diphospho)-2-C-methyl-D-erythritol + ATP <=> 2-Phospho-4-(cytidine 5'-diphospho)-2-C-methyl-D-erythritol + ADP (R05634, EC 2.7.1.148). Catalysed by 4-diphosphocytidyl-2-C-methyl-D-erythritol kinase: VS_0749.
5. 2-Phospho-4-(cytidine 5'-diphospho)-2-C-methyl-D-erythritol => 2-C-Methyl-D-erythritol 2,4-cyclodiphosphate. 2-Phospho-4-(cytidine 5'-diphospho)-2-C-methyl-D-erythritol <=> 2-C-Methyl-D-erythritol 2,4-cyclodiphosphate + CMP (R05637, EC 4.6.1.12). Catalysed by 2-C-methyl-D-erythritol 2,4-cyclodiphosphate synthase: VS_2604.
6. 2-C-Methyl-D-erythritol 2,4-cyclodiphosphate => 1-Hydroxy-2-methyl-2-butenyl 4-diphosphate. 2-C-Methyl-D-erythritol 2,4-cyclodiphosphate + 2 Reduced ferredoxin <=> 1-Hydroxy-2-methyl-2-butenyl 4-diphosphate + H2O + 2 Oxidized ferredoxin (R08689, EC 1.17.7.1). Catalysed by (E)-4-hydroxy-3-methylbut-2-enyl-diphosphate synthase: VS_0619. Alternatively: 1-Hydroxy-2-methyl-2-butenyl 4-diphosphate + H2O + Oxidized flavodoxin <=> 2-C-Methyl-D-erythritol 2,4-cyclodiphosphate + Reduced flavodoxin (R10859, EC 1.17.7.3). Catalysed by (E)-4-hydroxy-3-methylbut-2-enyl-diphosphate synthase: VS_0619.
7. 1-Hydroxy-2-methyl-2-butenyl 4-diphosphate => Isopentenyl diphosphate. 1-Hydroxy-2-methyl-2-butenyl 4-diphosphate + 2 Reduced ferredoxin + 2 H+ <=> Isopentenyl diphosphate + 2 Oxidized ferredoxin + H2O (R05884, EC 1.17.7.4). Catalysed by 4-hydroxy-3-methylbut-2-en-1-yl diphosphate reductase: VS_0539.
8. Isopentenyl diphosphate <=> Dimethylallyl diphosphate. Reaction R01123. No gene is listed for this step.

## C10-C20 isoprenoid biosynthesis, bacteria (module M00364, partly present)
1. Dimethylallyl diphosphate + Isopentenyl diphosphate => Geranyl diphosphate. Dimethylallyl diphosphate + Isopentenyl diphosphate <=> Diphosphate + Geranyl diphosphate (R01658, EC 2.5.1.1). Catalysed by farnesyl diphosphate synthase: VS_2405.
2. Geranyl diphosphate + Isopentenyl diphosphate => trans,trans-Farnesyl diphosphate. Geranyl diphosphate + Isopentenyl diphosphate <=> Diphosphate + trans,trans-Farnesyl diphosphate (R02003, EC 2.5.1.10). Catalysed by farnesyl diphosphate synthase: VS_2405.
3. trans,trans-Farnesyl diphosphate + Isopentenyl diphosphate => Geranylgeranyl diphosphate. Reaction R02061. No gene is listed for this step.

## Further reactions
Acetyl-CoA <=> Acetoacetyl-CoA. 2 Acetyl-CoA <=> CoA + Acetoacetyl-CoA (R00238, EC 2.3.1.9). Catalysed by acetyl-CoA C-acetyltransferase: VS_II0585.
(S)-3-Hydroxy-3-methylglutaryl-CoA => (R)-Mevalonate. (R)-Mevalonate + CoA + 2 NADP+ <=> (S)-3-Hydroxy-3-methylglutaryl-CoA + 2 NADPH + 2 H+ (R02082, EC 1.1.1.34). Catalysed by hydroxymethylglutaryl-CoA reductase (NADPH): VS_II0457.
trans-Anhydromevalonate 5-phosphate => Isopentenyl phosphate. trans-Anhydromevalonate 5-phosphate <=> Isopentenyl phosphate + CO2 (R12895, EC 4.1.1.126). Catalysed by flavin prenyltransferase: VS_2769.
1-Hydroxy-2-methyl-2-butenyl 4-diphosphate => Dimethylallyl diphosphate. Dimethylallyl diphosphate + 2 Oxidized ferredoxin + H2O <=> 1-Hydroxy-2-methyl-2-butenyl 4-diphosphate + 2 Reduced ferredoxin + 2 H+ (R08210, EC 1.17.7.4). Catalysed by 4-hydroxy-3-methylbut-2-en-1-yl diphosphate reductase: VS_0539.
trans,trans-Farnesyl diphosphate => di-trans,poly-cis-Undecaprenyl diphosphate. trans,trans-Farnesyl diphosphate + 8 Isopentenyl diphosphate <=> di-trans,poly-cis-Undecaprenyl diphosphate + 8 Diphosphate (R06447, EC 2.5.1.31). Catalysed by undecaprenyl diphosphate synthase: VS_2349.
trans,trans-Farnesyl diphosphate => all-trans-Octaprenyl diphosphate. trans,trans-Farnesyl diphosphate + 5 Isopentenyl diphosphate <=> all-trans-Octaprenyl diphosphate + 5 Diphosphate (R09248, EC 2.5.1.90). Catalysed by octaprenyl-diphosphate synthase: VS_0360.
